A KEGG organism pathway
Organism: Agrococcus sp. SGAir0287 (Prokaryotes > Bacteria > Actinomycetota > Agrococcus)
Projected from a reference pathway through KEGG orthologs, so not all of it need apply to this organism.

Reaction sequence 1
1. Acetyl-CoA + Oxaloacetate <=> Citrate. Citrate + CoA <=> Acetyl-CoA + H2O + Oxaloacetate (R00351, EC 2.3.3.1, 2.3.3.5). Catalysed by citrate synthase: C1N71_04810; 2-methylcitrate synthase: C1N71_06340.
2. Citrate <=> Isocitrate. Citrate <=> cis-Aconitate + H2O (R01325, EC 4.2.1.3). Catalysed by aconitate hydratase A / 2-methylisocitrate dehydratase: acnA (C1N71_07900). Then: Isocitrate <=> cis-Aconitate + H2O (R01900, EC 4.2.1.3). Catalysed by aconitate hydratase A / 2-methylisocitrate dehydratase: acnA. Alternatively: Citrate <=> Isocitrate (R01324, EC 4.2.1.3). Catalysed by aconitate hydratase A / 2-methylisocitrate dehydratase: acnA.
3. Isocitrate => 2-Oxoglutarate. Isocitrate + NADP+ <=> Oxalosuccinate + NADPH + H+ (R01899, EC 1.1.1.42). Catalysed by isocitrate dehydrogenase: C1N71_11540. Then: Oxalosuccinate <=> 2-Oxoglutarate + CO2 (R00268, EC 1.1.1.42). Catalysed by isocitrate dehydrogenase: C1N71_11540. Alternatively: Isocitrate + NADP+ <=> 2-Oxoglutarate + CO2 + NADPH + H+ (R00267, EC 1.1.1.42). Catalysed by isocitrate dehydrogenase: C1N71_11540.
4. 2-Oxoglutarate + Enzyme N6-(lipoyl)lysine => [Dihydrolipoyllysine-residue succinyltransferase] S-succinyldihydrolipoyllysine. 2-Oxoglutarate + Thiamin diphosphate <=> 3-Carboxy-1-hydroxypropyl-ThPP + CO2 (R00621, EC 1.2.4.2). Catalysed by multifunctional 2-oxoglutarate metabolism enzyme: kgd (C1N71_05375). Then: 3-Carboxy-1-hydroxypropyl-ThPP + Enzyme N6-(lipoyl)lysine <=> [Dihydrolipoyllysine-residue succinyltransferase] S-succinyldihydrolipoyllysine + Thiamin diphosphate (R03316, EC 1.2.4.2). Catalysed by multifunctional 2-oxoglutarate metabolism enzyme: kgd. Alternatively: 2-Oxoglutarate + Enzyme N6-(lipoyl)lysine <=> [Dihydrolipoyllysine-residue succinyltransferase] S-succinyldihydrolipoyllysine + CO2 (R01700, EC 1.2.4.2). Catalysed by multifunctional 2-oxoglutarate metabolism enzyme: kgd.
5. [Dihydrolipoyllysine-residue succinyltransferase] S-succinyldihydrolipoyllysine <=> Succinyl-CoA + Enzyme N6-(dihydrolipoyl)lysine. Succinyl-CoA + Enzyme N6-(dihydrolipoyl)lysine <=> CoA + [Dihydrolipoyllysine-residue succinyltransferase] S-succinyldihydrolipoyllysine (R02570, EC 2.3.1.61). Catalysed by multifunctional 2-oxoglutarate metabolism enzyme: kgd.
6. Enzyme N6-(dihydrolipoyl)lysine <=> Enzyme N6-(lipoyl)lysine. Enzyme N6-(dihydrolipoyl)lysine + NAD+ <=> Enzyme N6-(lipoyl)lysine + NADH + H+ (R07618, EC 1.8.1.4). Catalysed by dihydrolipoyl dehydrogenase: lpdA (C1N71_08010).
7. Succinyl-CoA <=> Succinate. ATP + Succinate + CoA <=> ADP + Orthophosphate + Succinyl-CoA (R00405, EC 6.2.1.5). Catalysed by succinyl-CoA synthetase alpha subunit: C1N71_11555; succinyl-CoA synthetase beta subunit: C1N71_11560.
8. Succinate <=> Fumarate. Quinone + Succinate <=> Hydroquinone + Fumarate (R02164, EC 1.3.5.1). Catalysed by succinate dehydrogenase flavoprotein subunit: C1N71_03430; succinate dehydrogenase iron-sulfur subunit: C1N71_03425; succinate dehydrogenase cytochrome b subunit: sdhC (C1N71_03440); succinate dehydrogenase membrane anchor subunit: sdhD (C1N71_03435).
9. Fumarate <=> (S)-Malate. (S)-Malate <=> Fumarate + H2O (R01082, EC 4.2.1.2). Catalysed by fumarate hydratase, class II: aspA (C1N71_10490).
10. (S)-Malate => Oxaloacetate. (S)-Malate + Quinone <=> Oxaloacetate + Hydroquinone (R00361, EC 1.1.5.4). Catalysed by malate dehydrogenase (quinone): C1N71_03110.

Reaction sequence 2
1. Pyruvate + Thiamin diphosphate => 2-(alpha-Hydroxyethyl)thiamine diphosphate. Pyruvate + Thiamin diphosphate <=> 2-(alpha-Hydroxyethyl)thiamine diphosphate + CO2 (R00014, EC 1.2.4.1). Catalysed by pyruvate dehydrogenase E1 component: aceE (C1N71_08195).
2. 2-(alpha-Hydroxyethyl)thiamine diphosphate + Enzyme N6-(lipoyl)lysine <=> [Dihydrolipoyllysine-residue acetyltransferase] S-acetyldihydrolipoyllysine + Thiamin diphosphate (R03270, EC 1.2.4.1). Catalysed by pyruvate dehydrogenase E1 component: aceE.
3. [Dihydrolipoyllysine-residue acetyltransferase] S-acetyldihydrolipoyllysine <=> Acetyl-CoA + Enzyme N6-(dihydrolipoyl)lysine. Acetyl-CoA + Enzyme N6-(dihydrolipoyl)lysine <=> CoA + [Dihydrolipoyllysine-residue acetyltransferase] S-acetyldihydrolipoyllysine (R02569, EC 2.3.1.12). Catalysed by pyruvate dehydrogenase E2 component (dihydrolipoyllysine-residue acetyltransferase): sucB (C1N71_08015), C1N71_11100.
* Alternative to steps 1-3: Pyruvate => Acetyl-CoA. Pyruvate + CoA + NAD+ <=> Acetyl-CoA + CO2 + NADH + H+ (R00209, EC 1.2.1.104). Catalysed by pyruvate dehydrogenase E1 component: aceE; dihydrolipoyl dehydrogenase: lpdA; pyruvate dehydrogenase E2 component (dihydrolipoyllysine-residue acetyltransferase): sucB, C1N71_11100.
4. Enzyme N6-(dihydrolipoyl)lysine <=> Enzyme N6-(lipoyl)lysine. Reaction R07618 (lpdA), as in step 6 of reaction sequence 1.

Further reactions
* Oxaloacetate => Phosphoenolpyruvate. GTP + Oxaloacetate <=> GDP + Phosphoenolpyruvate + CO2 (R00431, EC 4.1.1.32). Catalysed by phosphoenolpyruvate carboxykinase (GTP): C1N71_10080.
* Oxaloacetate => Phosphoenolpyruvate. ITP + Oxaloacetate <=> IDP + Phosphoenolpyruvate + CO2 (R00726, EC 4.1.1.32). Catalysed by phosphoenolpyruvate carboxykinase (GTP): C1N71_10080.
* Pyruvate => Oxaloacetate. ATP + Pyruvate + HCO3- <=> ADP + Orthophosphate + Oxaloacetate (R00344, EC 6.4.1.1). Catalysed by pyruvate carboxylase: C1N71_08835.

This pathway is Citrate cycle (TCA cycle) - Agrococcus sp. SGAir0287.
KEGG pathway agg00020
Class: Metabolism > Carbohydrate metabolism

Modules complete in this genome
* Citrate cycle, first carbon oxidation, oxaloacetate => 2-oxoglutarate (M00010)
* Citrate cycle, second carbon oxidation, 2-oxoglutarate => oxaloacetate (M00011)
* Gluconeogenesis, oxaloacetate => fructose-6P (M00003)
* Citrate cycle (TCA cycle, Krebs cycle) (M00009)
* Pyruvate oxidation, pyruvate => acetyl-CoA (M00307)
* Methylcitrate cycle (M00982)
